Vitamin B12 metabolism in Ailuropoda melanoleuca
Subsystem of 9646 (GEMsforTrophicLevels), a genome-scale metabolic model of Ailuropoda melanoleuca. It holds 4 reactions and 2 genes.

reaction | equation | compartment | EC | gene rule | PMID
HMR_8613 | 2 aquacob(III)alamin + NADH => 2 cob(II)alamin + H+ + 2 H2O + NAD+ | cytosol | - | - | -
RE2493C: Methionine Synthase | cob(II)alamin + SAM => SAH + Methylcobalamin | cytosol | 2.1.1.13 | - | 10377254
HMR_8615 | cob(II)alamin + NADH <=> cob(I)alamin + H+ + NAD+ | mitochondria | 2.5.1.17 | MMAB or MMAA | -
HMR_8616 | ATP + cob(I)alamin + H+ <=> cobamide-coenzyme + triphosphate | mitochondria | 2.5.1.17 | MMAB or MMAA | -

Genes: MMAB, MMAA